Chromatin organisation > chromatin remodeling complexes > SWR1 complex > SWC4 recruitment factor
Ostreococcus lucimarinus, MapMan bin assignment (Mercator4 X4, Ensembl Plants 39)

Identifier: 12.4.4.6
Parent bin: Chromatin organisation > chromatin remodeling complexes > SWR1 complex

Genes assigned to this bin (1):
- OSTLU_31682 (hypothetical protein)
